MapMan bin: Phytohormone action > signalling peptides > NCRP (non-cysteine-rich-peptide) category > phytosulfokine activity
Species: Erigeron canadensis
Database: MapMan bin assignment (PLAZA 5.0)
Identifier: 11.10.1.2
Parent bin: Phytohormone action > signalling peptides > NCRP (non-cysteine-rich-peptide) category
Child terms with annotated genes: Phytohormone action > signalling peptides > NCRP (non-cysteine-rich-peptide) category > phytosulfokine activity > pythosulfokine precursor polypeptide (PSK) (7); Phytohormone action > signalling peptides > NCRP (non-cysteine-rich-peptide) category > phytosulfokine activity > pythosulfokine peptide receptor (PSKR) (6)

Phytohormone action > signalling peptides > NCRP (non-cysteine-rich-peptide) category > phytosulfokine activity > pythosulfokine precursor polypeptide (PSK) (7):
ECA240G4721, ECA234G1996, ECA238G4790, ECA232G3401, ECA232G1256, ECA246G3808, ECA233G0462

Phytohormone action > signalling peptides > NCRP (non-cysteine-rich-peptide) category > phytosulfokine activity > pythosulfokine peptide receptor (PSKR) (6):
ECA238G0103, ECA234G4663, ECA246G3660, ECA246G3860, ECA246G1144, ECA236G0396
